EMBL GEMs Streptomyces griseoplanus NRRL B 3064: Putative Transporters
Organism: Streptomyces griseoplanus NRRL B 3064
3 reactions and 1 gene.
The model file names no subsystems; reactions are grouped by the subsystem or pathway that their identifiers have in BiGG, VMH, KEGG or MetaCyc, so a group may be only a fragment of its pathway.

reaction | equation | compartment | EC | gene rule | PMID
GLCRt2r: D-glucarate transport via proton symport, reversible | D-Glucarate [extracellular space] + H+ [extracellular space] <=> D-Glucarate [cytosol] + H+ [cytosol] | several | - | - | -
HCINNMt2r: 3-hydroxycinnamic acid transport via proton symport, reversible | 3-hydroxycinnamic acid [extracellular space] + H+ [extracellular space] <=> 3-hydroxycinnamic acid [cytosol] + H+ [cytosol] | several | - | WP_055586887.1 | -
HPPPNt2r: 3-(3-hydroxyphenyl)propionate transport via proton symport, reversible | 3-(3-hydroxy-phenyl)propionate [extracellular space] + H+ [extracellular space] <=> 3-(3-hydroxy-phenyl)propionate [cytosol] + H+ [cytosol] | several | - | WP_055586887.1 | -